Organism: Steccherinum ochraceum. Proteins placed by automatic annotation (unreviewed entries).

Sub-pathway: (R)-pantoate from 3-methyl-2-oxobutanoate
Step 1 of 2: 3-methyl-2-oxobutanoate hydroxymethyltransferase (EC 2.1.2.11). Genes: EIP91_002725 (A0A4R0RBP4)
  (6R)-5,10-methylene-5,6,7,8-tetrahydrofolate + 3-methyl-2-oxobutanoate + H2O = 2-dehydropantoate + (6S)-5,6,7,8-tetrahydrofolate [RHEA:11824]

Sub-pathway: (R)-pantothenate from (R)-pantoate and beta-alanine
Step 1 of 1: pantoate--beta-alanine ligase (AMP-forming) (EC 6.3.2.1). Genes: PAN6 (EIP91_004814, A0A4R0RNE9)
  (R)-pantoate + beta-alanine + ATP = (R)-pantothenate + AMP + diphosphate + H(+) [RHEA:10912]

Pathway: (R)-pantothenate biosynthesis (cofactor biosynthesis) in Steccherinum ochraceum.
